photorespiration

Organism: Zostera marina
Source: ZmarinaCyc enzyme list, placed on PMN pathways by enzyme name (computationally predicted pathway/genome database)

Identifier: PWY-181
Synonyms: C2 photorespiratory carbon oxidation cycle; PCO cycle
Pathway class: Photosynthesis
Linked pathways: glycolate -> glycolate and glyoxylate degradation II; hydrogen peroxide -> superoxide radicals degradation; 3-phospho-D-glycerate -> Calvin-Benson-Bassham cycle; D-ribulose-1,5-bisphosphate -> Calvin-Benson-Bassham cycle
Evidence in the reference record: computational

Summary (from the reference record of this pathway):
General Information: Rubisco (ribulose bisphosphate carboxylase/oxygenase) is a bifunctional enzyme that catalyzes both the carboxylation and oxygenation of D-ribulose-1,5-bisphosphate (RuBP). The carboxylation process is generally known as CO2 fixation (Calvin-Benson-Bassham cycle) whereas the oxygenation process is known as photorespiration (this pathway). Oxygenation of RuBP leads to the production of one molecule of 3-phospho-D-glycerate and one of 2-phosphoglycolate. The two substrates (O2 and CO2) are competitive with regard to rubisco, so that an increase in CO2 concentration inhibits oxygenation and vice versa. Another important factor influencing the rate of oxygenation is temperature. Photorespiration is enhanced by high temperature. The reasons for this are twofold: (i) as temperatures increase the solubility of CO2 diminishes more rapidly than that of O2 and (ii) the specificity factor (Ω) of Rubisco (which represents a measure of the relative specificity of CO2 with O2) decreases with increasing temperatures between 7°C and 35°C. Under conditions of low CO2 and high O2 concentrations, RuBP is oxidized to 3-phosphoglycerate and 2-phosphoglycolate. The latter cannot be used in the Calvin-Benson-Bassham cycle and, instead, is salvaged in the photorespiration pathway. This salvage pathway involves three types of organelles: chloroplasts, peroxisomes and mitochondria. The main features of this pathway include: (i) the conversion of two-carbon molecule, 2-phosphoglycolate, into glycine; (ii) the decarboxylation of two glycines, which generates serine, CO2 and NH3; and (iii) the conversion of the three-carbon serine into 3-phosphoglycerate, which re-enters the CO2 fixation Calvin-Benson-Bassham cycle. The first step of the pathway involves the dephosphorylation of 2-phosphoglycolate, which not only recycles Pi within the chloroplast but also prevents accumulation of 2-phosphoglycolate, a potent inhibitor of triose-P isomerase (EC 5.3.1.1). In its dephosphorylated form glycolate is exported to the cytoplasm where it is oxidized in the peroxisomes to glyoxylate. The hydrogen peroxide generated during this step is detoxified by catalases (see superoxide radicals degradation; [PMID 15012254]) in the peroxisome. Glyoxylate is then converted into glycine by two different enzymes: serine:glyoxylate aminotransferase (EC 2.6.1.45) and glutamate:glyoxylate aminotransferase (EC 2.6.1.4). The actual desired outcome is the conversion of glyoxylate into hydroxypyruvate, which is the other products of serine:glyoxylate aminotransferase (glyoxylate + L-serine ↔ hydroxypyruvate + glycine). Glycine is in fact converted into serine in the mitochondrion by glycine decarboxylase where it is extremely abundant. Glycine decarboxylase has four different subunit (P, H, T and L), which catalyze the transfer of a methylene group from glycine to tetrahydropteroyl mono-L-glutamate with the concomitant release of NH3 and CO2, and production of NADH. [Note: NH3, which is an extremely valuable resource, is efficiently refixed by glutamine synthetase (EC 6.3.1.2) in the chloroplast. Moreover, the release of CO2 during the formation of serine decreases the overall efficiency of photosynthesis.] The methylene group is then transferred to another glycine molecule to form serine by a serine hydroxylmetyltransferase (EC 2.1.2.1). Back in the peroxisome, serine is used to convert glyoxylate into hydroxypyruvate via serine:glyoxylate aminotransferase (EC 2.6.1.45) as mentioned above. The last of the peroxisome steps consists in the reduction of hydroxypyruvate into D-glycerate by an NADH-dependent hydroxypyruvate reductase. Glycerate is then redirected to the chloroplast where it is phosphorylated to 3-phospho-D-glycerate and reenters the Calvin cycle. The outcome of photorespiration is loss of CO2 and energy in photosynthetic cells. The biological function of photorespiration is not clear. One possibility is that photorespiration is necessary under conditions of high light intensity and low CO2 concentration (i.e. when stomata is closed under water stress) to dissipate excess ATP and reducing power from the photosynthesis light reactions, thus to prevent damage to the photosynthetic apparatus.

Reactions in order:
1. D-ribulose-1,5-bisphosphate + dioxygen => 2-phosphoglycolate + 3-phospho-D-glycerate + 2 H+ (EC 1.13.11; RXN-961)
   no enzyme is linked to this step in the database
2. H2O + 2-phosphoglycolate => glycolate + phosphate (EC 3.1.3.18; GPH-RXN)
   enzyme: phosphoglycolate phosphatase, encoded by Zosma03g09280, Zosma03g09370, Zosma03g16580
3. glycolate + dioxygen => glyoxylate + hydrogen peroxide (EC 1.1.3.15; RXN-969)
   no enzyme is linked to this step in the database
4. glycine + hydroxypyruvate <=> glyoxylate + L-serine (EC 2.6.1.45; SERINE-GLYOXYLATE-AMINOTRANSFERASE-RXN)
   enzyme: serine-glyoxylate aminotransferase, encoded by Zosma01g39290
5. H+ + hydroxypyruvate + NADH <=> D-glycerate + NAD+ (EC 1.1.1.29; GLYCERATE-DEHYDROGENASE-RXN)
   no enzyme is linked to this step in the database
6. D-glycerate + ATP => H+ + 3-phospho-D-glycerate + ADP (EC 2.7.1.31; GLY3KIN-RXN)
   enzyme: D-glycerate 3-kinase, encoded by Zosma01g23940
7. glycine + a tetrahydrofolate + NAD+ => a 5,10-methylenetetrahydrofolate + ammonium + CO2 + NADH (EC 1.4.1.27; GCVMULTI-RXN)
   enzyme: gcv system, encoded by Zosma03g22680
   follows step 4
8. L-glutamate + glyoxylate <=> 2-oxoglutarate + glycine (EC 2.6.1.4; GLYCINE-AMINOTRANSFERASE-RXN)
   enzyme: glycine transaminase, encoded by Zosma01g37620, Zosma01g39290
   follows step 3
9. glycine + a 5,10-methylenetetrahydrofolate + H2O <=> L-serine + a tetrahydrofolate (EC 2.1.2.1; GLYOHMETRANS-RXN)
   enzyme: 5,10-methylenetetrahydrofolate:glycine hydroxymethyltransferase, encoded by Zosma04g01360, Zosma05g30690, Zosma04g23460, Zosma05g02190
   follows step 7

Genes (11): Zosma03g09280, Zosma03g09370, Zosma03g16580, Zosma01g39290, Zosma01g23940, Zosma03g22680, Zosma01g37620, Zosma04g01360, Zosma05g30690, Zosma04g23460, Zosma05g02190
